# Protein biosynthesis > organelle machinery > plastidial ribosome > plastidial ribosome-associated proteins > hibernation-promoting factor (PSRP1)

Organism: Populus trichocarpa
Source: MapMan bin assignment (PLAZA 5.0)

Genes assigned to this bin (4):
LOC18109374, LOC7464490, LOC127904066, LOC7493471

Identifier: 17.7.2.3.1
Parent bin: Protein biosynthesis > organelle machinery > plastidial ribosome > plastidial ribosome-associated proteins
